A KEGG organism pathway
Organism: Peribacillus simplex (Prokaryotes > Bacteria > Bacilli > Peribacillus)
Projected from a reference pathway through KEGG orthologs, so not all of it need apply to this organism.

Reaction sequence 1
1. Propanoyl-CoA => (S)-Methylmalonyl-CoA. ATP + Propanoyl-CoA + HCO3- <=> ADP + Orthophosphate + (S)-Methylmalonyl-CoA (R01859, EC 6.4.1.3). Catalysed by propionyl-CoA carboxylase beta subunit: UP17_10235, UP17_15935.
2. (S)-Methylmalonyl-CoA <=> (R)-Methylmalonyl-CoA. (R)-Methylmalonyl-CoA <=> (S)-Methylmalonyl-CoA (R02765, EC 5.1.99.1). Catalysed by methylmalonyl-CoA/ethylmalonyl-CoA epimerase: UP17_15940.
3. (R)-Methylmalonyl-CoA <=> Succinyl-CoA (R00833, EC 5.4.99.2). Catalysed by methylmalonyl-CoA mutase: UP17_12455, UP17_12460, UP17_10240, UP17_10245, UP17_15980, UP17_15985.

Further reactions
* Propanoyl-CoA <=> Propenoyl-CoA. Electron-transferring flavoprotein + Propanoyl-CoA <=> Reduced electron-transferring flavoprotein + Propenoyl-CoA (R04432, EC 1.3.8.1). Catalysed by butyryl-CoA dehydrogenase: UP17_24320, UP17_10215.
* Propenoyl-CoA <=> 3-Hydroxypropionyl-CoA. 3-Hydroxypropionyl-CoA <=> Propenoyl-CoA + H2O (R03045, EC 4.2.1.17). Catalysed by enoyl-CoA hydratase: UP17_04930.
* 3-Oxopropanoate => Acetyl-CoA. 3-Oxopropanoate + CoA + NAD+ <=> Acetyl-CoA + CO2 + NADH + H+ (R00705, EC 1.2.1.18, 1.2.1.27). Catalysed by malonate-semialdehyde dehydrogenase (acetylating) / methylmalonate-semialdehyde dehydrogenase: UP17_12550, UP17_14585, UP17_13150.
* 3-Oxopropanoate => Acetyl-CoA. 3-Oxopropanoate + CoA + NADP+ <=> Acetyl-CoA + CO2 + NADPH + H+ (R00706, EC 1.2.1.18). Catalysed by malonate-semialdehyde dehydrogenase (acetylating) / methylmalonate-semialdehyde dehydrogenase: UP17_12550, UP17_14585, UP17_13150.
* Propanoyl-CoA <=> Propionyladenylate. Propionyladenylate + CoA <=> AMP + Propanoyl-CoA (R00926, EC 6.2.1.1). Catalysed by acetyl-CoA synthetase: UP17_18385, UP17_18440.
* Propionyladenylate <=> Propanoate. ATP + Propanoate <=> Diphosphate + Propionyladenylate (R01354, EC 6.2.1.1). Catalysed by acetyl-CoA synthetase: UP17_18385, UP17_18440.
* Propanoyl phosphate <=> Propanoyl-CoA. Propanoyl-CoA + Orthophosphate <=> Propanoyl phosphate + CoA (R00921, EC 2.3.1.8). Catalysed by phosphate acetyltransferase: eutD (UP17_24420).
* Thiamin diphosphate + 2-Oxobutanoate => 2-(alpha-Hydroxypropyl)thiamine diphosphate. 2-Oxobutanoate + Thiamin diphosphate <=> 2-(alpha-Hydroxypropyl)thiamine diphosphate + CO2 (R10996, EC 1.2.4.4). Catalysed by 2-oxoisovalerate dehydrogenase E1 component subunit alpha: UP17_09800, UP17_16005, UP17_05210; 2-oxoisovalerate dehydrogenase E1 component subunit beta: UP17_09805, UP17_16000, UP17_05215.
* 2-(alpha-Hydroxypropyl)thiamine diphosphate + Enzyme N6-(lipoyl)lysine <=> Enzyme N6-(S-propyldihydrolipoyl)lysine + Thiamin diphosphate (R10997, EC 1.2.4.4). Catalysed by 2-oxoisovalerate dehydrogenase E1 component subunit alpha: UP17_09800, UP17_16005, UP17_05210; 2-oxoisovalerate dehydrogenase E1 component subunit beta: UP17_09805, UP17_16000, UP17_05215.
* Enzyme N6-(S-propyldihydrolipoyl)lysine => Enzyme N6-(dihydrolipoyl)lysine + Propanoyl-CoA. Propanoyl-CoA + Enzyme N6-(dihydrolipoyl)lysine <=> CoA + Enzyme N6-(S-propyldihydrolipoyl)lysine (R10998, EC 2.3.1.168). Catalysed by 2-oxoisovalerate dehydrogenase E2 component (dihydrolipoyl transacylase): UP17_15995, UP17_05220.
* Enzyme N6-(dihydrolipoyl)lysine => Enzyme N6-(lipoyl)lysine. Enzyme N6-(dihydrolipoyl)lysine + NAD+ <=> Enzyme N6-(lipoyl)lysine + NADH + H+ (R07618, EC 1.8.1.4). Catalysed by dihydrolipoyl dehydrogenase: UP17_05225, UP17_10545, UP17_06970, UP17_11900, acoL (UP17_11940), UP17_16010.
* Propanoate <=> Propanoyl phosphate. ATP + Propanoate <=> ADP + Propanoyl phosphate (R01353, EC 2.7.2.1). Catalysed by acetate kinase: UP17_18300.
* Propenoyl-CoA => Propanoyl-CoA. Propanoyl-CoA + NADP+ <=> Propenoyl-CoA + NADPH + H+ (R00919, EC 1.3.1.-). Catalysed by acrylyl-CoA reductase (NADPH): UP17_22530.
* Acetyl-CoA => Malonyl-CoA. ATP + Acetyl-CoA + HCO3- <=> ADP + Orthophosphate + Malonyl-CoA (R00742, EC 6.4.1.2). Catalysed by acetyl-CoA carboxylase, biotin carboxylase subunit: UP17_10225, UP17_11100, UP17_16105; acetyl-CoA carboxylase carboxyl transferase subunit alpha: UP17_18200, UP17_01765; acetyl-CoA carboxylase carboxyl transferase subunit beta: UP17_18205, UP17_01770; acetyl-CoA carboxylase biotin carboxyl carrier protein: UP17_10230, UP17_16110, UP17_11105.
* (S)-Methylmalonate semialdehyde => Propanoyl-CoA. (S)-Methylmalonate semialdehyde + CoA + NAD+ <=> Propanoyl-CoA + CO2 + NADH + H+ (R00935, EC 1.2.1.27). Catalysed by malonate-semialdehyde dehydrogenase (acetylating) / methylmalonate-semialdehyde dehydrogenase: UP17_12550, UP17_14585, UP17_13150.
* Succinate <=> Succinyl-CoA. ATP + Succinate + CoA <=> ADP + Orthophosphate + Succinyl-CoA (R00405, EC 6.2.1.5). Catalysed by succinyl-CoA synthetase alpha subunit: UP17_07715; succinyl-CoA synthetase beta subunit: sucC (UP17_07710).
* 2-Hydroxybutanoic acid <=> 2-Oxobutanoate. 2-Hydroxybutanoic acid + NAD+ <=> 2-Oxobutanoate + NADH + H+ (R01000, EC 1.1.1.27). Catalysed by L-lactate dehydrogenase: ldh (UP17_18650).
* Glycerone phosphate => Methylglyoxal. Glycerone phosphate <=> Methylglyoxal + Orthophosphate (R01016, EC 4.2.3.3). Catalysed by methylglyoxal synthase: UP17_15290.
* (S)-Lactaldehyde <=> Methylglyoxal. (S)-Lactaldehyde + NADP+ <=> Methylglyoxal + NADPH + H+ (R02260, EC 1.1.1.283). Catalysed by methylglyoxal/glyoxal reductase: UP17_18830, UP17_04645.

The pathway described above: Propanoate metabolism - Peribacillus simplex
KEGG pathway bsj00640
Class: Metabolism > Carbohydrate metabolism
